Amino acid metabolism > degradation > branched-chain amino acid > branched-chain alpha-keto acid dehydrogenase complex > E1 2-oxoisovalerate dehydrogenase subcomplex
Olea europaea, MapMan bin assignment (PLAZA 5.0)

Identifier: 4.2.7.2.1
Parent bin: Amino acid metabolism > degradation > branched-chain amino acid > branched-chain alpha-keto acid dehydrogenase complex
Child terms with annotated genes: Amino acid metabolism > degradation > branched-chain amino acid > branched-chain alpha-keto acid dehydrogenase complex > E1 2-oxoisovalerate dehydrogenase subcomplex > subunit alpha (1); Amino acid metabolism > degradation > branched-chain amino acid > branched-chain alpha-keto acid dehydrogenase complex > E1 2-oxoisovalerate dehydrogenase subcomplex > subunit beta (1)

Amino acid metabolism > degradation > branched-chain amino acid > branched-chain alpha-keto acid dehydrogenase complex > E1 2-oxoisovalerate dehydrogenase subcomplex > subunit alpha (1):
- Oeu004237.1

Amino acid metabolism > degradation > branched-chain amino acid > branched-chain alpha-keto acid dehydrogenase complex > E1 2-oxoisovalerate dehydrogenase subcomplex > subunit beta (1):
Oeu035872.2
